# Integrated stress response (ISR) signaling pathway - Ovis aries (sheep)
KEGG pathway oas04156
Organism: Ovis aries (sheep) (Eukaryotes > Animals > Mammals > Artiodactyla)
The steps and any description are KEGG's general ones. This genome's genes are matched to them by orthology.
Class: Cellular Processes > Cell growth and death

[Genes]
101102204: translation initiation factor 2 subunit 1 [K03237]
EIF2S1 (101113414): eukaryotic translation initiation factor 2 subunit 1 [K03237]
105603981: translation initiation factor 2 subunit 1 [K03237]
101111733: translation initiation factor 2 subunit 2 [K03238]
EIF2S2 (106990093): translation initiation factor 2 subunit 2 [K03238]
EIF2B1 (101117193): translation initiation factor eIF-2B subunit alpha [K03239]
EIF2B5 (101108187): translation initiation factor eIF-2B subunit epsilon [K03240]
EIF2B3 (101118316): translation initiation factor eIF-2B subunit gamma [K03241]
EIF2S3 (101114675): eukaryotic translation initiation factor 2 subunit 3 [K03242]
132659062: eukaryotic translation initiation factor 2 subunit 3, Y-linked-like isoform X1 [K03242]
EIF2B4 (101117233): translation initiation factor eIF-2B subunit delta [K03680]
EIF2B2 (101108921): translation initiation factor eIF-2B subunit beta [K03754]
HSPA9 (101112054): stress-70 protein, mitochondrial [K04043]
101119835: 60 kDa heat shock protein, mitochondrial [K04077; EC 5.6.1.7]
HSPD1 (101122254): 60 kDa heat shock protein, mitochondrial isoform X2 [K04077; EC 5.6.1.7]
HSP90AA1 (100127209): heat shock protein HSP 90-alpha isoform X2 [K04079]
HSP90AB1 (101117797): heat shock protein HSP 90-beta [K04079]
ATF4 (100216465): cyclic AMP-dependent transcription factor ATF-4 [K04374]
DDIT3 (132657128): DNA damage-inducible transcript 3 protein [K04452]
PPP1CC (101106284): serine/threonine-protein phosphatase PP1-gamma catalytic subunit [K06269; EC 3.1.3.16]
PPP1CA (101119264): serine/threonine-protein phosphatase PP1-alpha catalytic subunit [K06269; EC 3.1.3.16]
PPP1CB (101123197): serine/threonine-protein phosphatase PP1-beta catalytic subunit [K06269; EC 3.1.3.16]
MTOR (100271659): serine/threonine-protein kinase mTOR [K07203; EC 2.7.11.1]
RPTOR (101119321): regulatory-associated protein of mTOR isoform X4 [K07204]
CHAC2 (101104387): glutathione-specific gamma-glutamylcyclotransferase 2 isoform X2 [K07232; EC 4.3.2.7]
CHAC1 (101114872): glutathione-specific gamma-glutamylcyclotransferase 1 [K07232; EC 4.3.2.7]
MLST8 (101114666): target of rapamycin complex subunit LST8 isoform X1 [K08266]
DDIT4 (101114584): DNA damage-inducible transcript 4 protein [K08270]
GABARAPL1 (101117406): gamma-aminobutyric acid receptor-associated protein-like 1 isoform X2 [K08341]
GABARAP (101118285): gamma-aminobutyric acid receptor-associated protein [K08341]
GABARAPL2 (101118469): gamma-aminobutyric acid receptor-associated protein-like 2 [K08341]
LONP1 (101109965): lon protease homolog, mitochondrial isoform X1 [K08675; EC 3.4.21.53]
EIF2AK3 (101110042): eukaryotic translation initiation factor 2-alpha kinase 3 isoform X2 [K08860; EC 2.7.11.1]
ATF3 (101116073): activating transcription factor 3 [K09032]
ATF5 (101114972): activating transcription factor 5 [K09044]
HSPA5 (780447): endoplasmic reticulum chaperone BiP [K09490; EC 5.6.1.10]
PMAIP1 (101102359): phorbol-12-myristate-13-acetate-induced protein 1 [K10131]
BBC3 (101123490): bcl-2-binding component 3 isoform X2 [K10132]
TELO2 (101109236): telomere length regulation protein TEL2 homolog isoform X2 [K11137]
PPP1R15A (101102415): protein phosphatase 1 regulatory subunit 15A [K14019]
AKT1S1 (101109114): proline-rich AKT1 substrate 1 isoform X1 [K16184]
EIF2AK1 (101116114): eukaryotic translation initiation factor 2-alpha kinase 1 isoform X1 [K16194; EC 2.7.11.1]
EIF2AK2 (101121673): interferon-induced, double-stranded RNA-activated protein kinase isoform X1 [K16195; EC 2.7.11.1]
EIF2AK4 (101107358): eIF-2-alpha kinase GCN2 isoform X1 [K16196; EC 2.7.11.1]
PPP1R15B (101108505): protein phosphatase 1 regulatory subunit 15B [K17558]
TRIB3 (101122616): tribbles homolog 3 isoform X2 [K19518]
GRB10 (101111275): growth factor receptor-bound protein 10 isoform X1 [K20064]
DEPTOR (106992034): DEP domain-containing mTOR-interacting protein isoform X1 [K20402]
TTI1 (101103830): TELO2-interacting protein 1 homolog [K20403]
FGF21 (101108510): fibroblast growth factor 21 [K22429]
CHCHD10 (101110091): coiled-coil-helix-coiled-coil-helix domain-containing protein 10 [K22759]
OMA1 (101103022): metalloendopeptidase OMA1, mitochondrial [K23010; EC 3.4.24.-]
